External stimuli response > light > red/far red light > transcriptional regulator (FRS)
Tripterygium wilfordii, MapMan bin assignment (PLAZA 5.0)

Identifier: 26.1.1.6
Parent bin: External stimuli response > light > red/far red light

Genes assigned to this bin (2):
- TWI38G1541
- TWI32G0060
